L-histidine degradation into L-glutamate in Calcarius ornatus

Class: Amino-acid degradation. Proteins placed by automatic annotation (unreviewed entries).

Sub-pathway: N-formimidoyl-L-glutamate from L-histidine
Step 3 of 3: imidazolonepropionase (EC 3.5.2.7). Genes: Amdhd1 (CALORN_R08571, A0A851ZF53)
  4-imidazolone-5-propanoate + H2O = N-formimidoyl-L-glutamate [RHEA:23660]

Not placed at a step:
Other members. Genes: Ftcd (CALORN_R01434, A0A852AS15)
